Carnitine biosynthesis in Ophiocordyceps unilateralis

Class: Amine and polyamine biosynthesis. Proteins placed by automatic annotation (unreviewed entries).

Member: trimethyllysine dioxygenase (EC 1.14.11.8). Genes: XA68_12569 (A0A2A9PEQ4)
  N(6),N(6),N(6)-trimethyl-L-lysine + 2-oxoglutarate + O2 = (3S)-3-hydroxy-N(6),N(6),N(6)-trimethyl-L-lysine + succinate + CO2 [RHEA:14181]
